Clusters of the STRING functional association network
Organism: Lactobacillus helveticus
Each line gives the genes, then the name.

ALI53314.1, ALI53315.1, ALI53316.1, ALI53317.1, ALI53318.1 -> Mixed, incl. Regulation of small molecule metabolic process, and Purine nucleobase transport
ALI52251.1, ALI52567.1, ALI52705.1, ALI52775.1, ALI53163.1, ALI53421.1, ALI53422.1 -> 5-nucleotidase, C-terminal domain, and Deoxynucleoside kinase
ALI52107.1, ALI52352.1, ALI52443.1, ALI52444.1, ALI52715.1, ALI52778.1, ALI53498.1, asd, ALI52780.1, dapB, dapA, ALI52783.1, dapH, lysA, ALI52786.1, dapF -> Lysine biosynthesis, and Amino acid kinase activity
rpsL, rpsG, rpsJ, rplC, rplD, rplW, rplB, rpsS, rplV, rpsC, rplP, rpmC, rpsQ, rplN, rplX, rplE, rpsH, rplR, rpsE, rpmD, rplO, secY, rpsM, rpsK, rplM, rpsB, ALI52419.1, rpsO, rpsD -> Structural constituent of ribosome
ALI52715.1, asd, ALI52780.1, dapB, dapA, ALI52783.1, dapH, lysA, ALI52786.1, dapF -> Lysine biosynthesis
dapB, dapA, dapH, lysA, dapF -> Lysine biosynthesis
rplC, rplD, rplW, rplB, rpsS, rplV, rplP, rpmC, rplN, rplX, rplE, rplR, rpsE, rpmD, rplO, secY -> rRNA-binding
rplC, rplD, rplW, rplB, rpsS, rplV, rplP, rpmC, rplN, rplX, rplE -> rRNA-binding
ALI52486.1, ALI52487.1, ALI52488.1, lspA, ALI52491.1 -> Mixed, incl. THUMP domain, and Pseudouridine synthase, RluC/RluD
ALI51705.1, ALI51706.1, ALI51874.1, ALI51876.1, rnmV, rsmA, ALI51879.1, ALI51880.1, ALI51882.1, ALI51883.1, ALI51884.1 -> Mixed, incl. Surface layer protein A domain, and rRNA processing
rplB, rpsS, rplP, rplN, rplE -> Large ribosomal subunit, and tRNA-binding
ALI51876.1, rnmV, rsmA, ALI51879.1, ALI51880.1 -> Regulation of small molecule metabolic process, and rRNA processing
ALI52689.1, engA, cmk, ALI52693.1, ALI52694.1, ALI52695.1, scpB, scpA, ALI52698.1, xerD, ALI52700.1, ALI52704.1, ALI52732.1, ALI52733.1, ALI52734.1, ALI53066.1, ALI53067.1 -> Mixed, incl. Chromosome partition, and Cold shock, CspA
engA, cmk, ALI52693.1, ALI52694.1, ALI52695.1, scpB, scpA, ALI52698.1, xerD, ALI52700.1 -> Mixed, incl. Chromosome partition, and Pseudouridine synthase, RsuA/RluB/E/F
ALI52695.1, scpB, scpA, ALI52698.1, ALI52700.1 -> Chromosome partition, and Pseudouridine synthase, RsuA/RluB/E/F
ALI51725.1, ALI53446.1, ALI51870.1, ALI52497.1, ALI52671.1, hslU, ALI52673.1, xerC, trmFO, ALI52677.1, rnhB, rbgA, ALI52680.1, ALI52681.1, ALI53495.1, ALI52682.1, ALI52683.1, ALI52684.1, ALI52761.1, ALI52762.1 -> Mixed, incl. Peptidase complex, and Core-binding (CB) domain
ALI52671.1, hslU, ALI52673.1, xerC, trmFO, ALI52677.1, rnhB, rbgA, ALI52680.1, ALI52681.1, ALI53495.1, ALI52682.1 -> Mixed, incl. Peptidase complex, and DNA integration
ALI52677.1, rnhB, rbgA, ALI52680.1, ALI52681.1, ALI53495.1 -> Mixed, incl. RNA-DNA hybrid ribonuclease activity, and Cation/H+ exchanger
ALI52671.1, hslU, ALI52673.1, xerC, trmFO -> Peptidase complex, and DNA integration
ALI51725.1, ALI53446.1, ALI51870.1, ALI52497.1, ALI52761.1, ALI52762.1 -> Mixed, incl. Nitroreductase, and Domain of unknown function (DUF4767)
ALI51711.1, ALI51823.1, ALI51857.1, ALI51886.1, ALI52037.1, ALI52038.1, ALI52039.1, ALI52105.1, ALI52236.1, ALI52237.1, ALI52238.1, ALI52239.1, ALI52240.1, ALI52241.1, ALI52242.1, ALI52243.1, ALI52244.1, ALI53469.1, galK, galT, ALI52258.1, ALI52763.1, ALI52764.1, ALI52772.1, ALI52773.1, ALI52883.1, ALI52897.1, ALI52977.1, ALI52978.1, ALI52989.1, ALI53007.1, ALI53013.1, ALI53014.1, ALI53015.1, ALI53016.1, ALI53017.1, ALI53508.1, ALI53509.1, ALI53118.1, ALI53119.1, ALI53120.1, ALI53121.1, ALI53191.1, ALI53192.1, ALI53374.1, ALI53381.1, ALI53420.1 -> Mixed, incl. Import into cell, and Galactose metabolism
ALI51711.1, ALI51823.1, ALI51886.1, ALI52037.1, ALI52038.1, ALI52039.1, ALI52105.1, ALI53469.1, ALI52763.1, ALI52764.1, ALI52772.1, ALI52773.1, ALI52883.1, ALI52897.1, ALI52977.1, ALI52978.1, ALI53007.1, ALI53013.1, ALI53014.1, ALI53015.1, ALI53016.1, ALI53017.1, ALI53508.1, ALI53509.1, ALI53118.1, ALI53119.1, ALI53120.1, ALI53121.1, ALI53191.1, ALI53192.1, ALI53374.1, ALI53381.1, ALI53420.1 -> Mixed, incl. protein-N(PI)-phosphohistidine-sugar phosphotransferase activity, and Hydrolase activity, hydrolyzing O-glycosyl compounds
ALI51711.1, ALI51823.1, ALI51886.1, ALI52037.1, ALI52038.1, ALI52039.1, ALI52105.1, ALI53469.1, ALI52763.1, ALI52764.1, ALI52772.1, ALI52773.1, ALI52883.1, ALI52897.1, ALI52977.1, ALI52978.1, ALI53007.1, ALI53508.1, ALI53509.1, ALI53118.1, ALI53119.1, ALI53120.1, ALI53121.1, ALI53374.1, ALI53381.1, ALI53420.1 -> Mixed, incl. protein-N(PI)-phosphohistidine-sugar phosphotransferase activity, and ROK family
ALI51711.1, ALI51886.1, ALI52037.1, ALI52038.1, ALI52039.1, ALI52105.1, ALI53469.1, ALI52883.1, ALI52897.1, ALI52977.1, ALI52978.1, ALI53508.1, ALI53509.1, ALI53118.1, ALI53119.1, ALI53120.1, ALI53121.1, ALI53420.1 -> Import into cell, and ROK family
ALI51711.1, ALI51886.1, ALI52037.1, ALI52038.1, ALI52039.1, ALI52105.1, ALI53469.1, ALI52897.1, ALI52977.1, ALI52978.1, ALI53420.1 -> Mixed, incl. Phosphoenolpyruvate-dependent sugar phosphotransferase system, EIIA 1, and ROK family
ALI51711.1, ALI51886.1, ALI52039.1, ALI52105.1, ALI53420.1 -> Phosphotransferase system, EIIB, and ROK family
ALI52883.1, ALI53118.1, ALI53119.1, ALI53120.1, ALI53121.1 -> Fructose and mannose metabolism
ALI52763.1, ALI52764.1, ALI52772.1, ALI52773.1, ALI53007.1, ALI53381.1 -> Phosphotransferase system, EIIC component, type 3, and Glycosyl hydrolase family 1
ALI53013.1, ALI53014.1, ALI53015.1, ALI53016.1, ALI53017.1 -> Phosphotransferase system, and Helix-turn-helix domain, rpiR family
ALI51857.1, ALI52236.1, ALI52237.1, ALI52238.1, ALI52239.1, ALI52240.1, ALI52241.1, ALI52242.1, ALI52243.1, ALI52244.1, galK, galT, ALI52258.1 -> Galactose metabolism, and MFS/sugar transport protein
ALI51857.1, ALI52236.1, ALI52237.1, ALI52238.1, galK, galT, ALI52258.1 -> Galactose metabolism
ALI52239.1, ALI52240.1, ALI52241.1, ALI52242.1, ALI52243.1, ALI52244.1 -> MFS/sugar transport protein, and LacI-type HTH domain
ALI51726.1, ALI51756.1, ALI51809.1, gpmA, prs, ldh, ALI51981.1, ALI51997.1, zwf, ALI52067.1, ALI52068.1, ALI52074.1, ALI52075.1, ALI52124.1, ALI52214.1, ALI52220.1, ppc, ALI52701.1, pfkA, ldh-2, ALI52746.1, fumC, eno, pgi, ackA, eutD, tpiA, pgk, ALI52920.1, ALI52933.1, ALI52967.1, ALI53020.1, rpiA, rbsK, ALI53106.1, ackA-2, ALI53116.1, ALI53128.1, ALI53150.1, ALI53357.1, ALI53439.1 -> Microbial metabolism in diverse environments, and Enolase
rplR, rpsE, rpmD, rplO, secY -> Large ribosomal subunit, and Intracellular protein transmembrane transport
ALI51726.1, ALI51756.1, ALI51809.1, gpmA, prs, ldh, ALI51981.1, ALI51997.1, zwf, ALI52124.1, ALI52214.1, ALI52220.1, ppc, ALI52701.1, pfkA, ldh-2, ALI52746.1, fumC, eno, pgi, ackA, eutD, tpiA, pgk, ALI52920.1, ALI52933.1, ALI52967.1, ALI53020.1, rpiA, rbsK, ALI53106.1, ackA-2, ALI53116.1, ALI53128.1, ALI53357.1, ALI53439.1 -> Microbial metabolism in diverse environments
ALI51726.1, ALI51756.1, ALI51809.1, gpmA, prs, ldh, ALI51981.1, ALI51997.1, zwf, ALI52124.1, ALI52220.1, ALI52701.1, pfkA, ldh-2, ALI52746.1, fumC, eno, pgi, tpiA, pgk, ALI52920.1, ALI52933.1, ALI52967.1, ALI53020.1, rpiA, rbsK, ALI53106.1, ALI53116.1, ALI53128.1, ALI53439.1 -> Glycolysis / Gluconeogenesis, and Pentose phosphate pathway
ALI51726.1, ALI51756.1, gpmA, ldh, ALI51981.1, ALI52124.1, ALI52220.1, ALI52701.1, pfkA, ldh-2, ALI52746.1, fumC, eno, pgi, tpiA, pgk, ALI52920.1, ALI53020.1, ALI53106.1, ALI53116.1, ALI53128.1 -> Glycolysis / Gluconeogenesis, and Citrate cycle (TCA cycle)
ALI51726.1, gpmA, ALI51981.1, ALI52124.1, ALI52701.1, pfkA, eno, pgi, tpiA, pgk, ALI52920.1, ALI53020.1 -> Glycolytic process, and Aldehyde-lyase activity
ALI52124.1, ALI52701.1, pfkA, pgi, tpiA, pgk, ALI52920.1 -> Glycolysis, and Aldehyde-lyase activity
ALI52746.1, fumC, ALI53106.1, ALI53116.1, ALI53128.1 -> Butanoate metabolism, and Lyase
